Organism: Homo sapiens

Predicted complexes listed under this subunit:
FGL2, [this subunit] [hu.MAP3]
CELA2A, [this subunit] [hu.MAP3]
FGL2, [this subunit], ZNF282 [hu.MAP3]
FGL2, [this subunit], SPATA2 [hu.MAP3]
[this subunit], SPHK1 [hu.MAP, hu.MAP3]
FGL2, [this subunit], ZNF282, SPATA2 [hu.MAP]
FGL2, MTFR1, [this subunit], SPHK1, SPATA2 [hu.MAP2]
FGL2, MTFR1, [this subunit], ZNF282, SPATA2 [hu.MAP2]
ARID3C, CELA2A, ARID3B, ARID3A, [this subunit] [hu.MAP3]
FGL2, MTFR1, [this subunit], SPHK1, ZNF282, SPATA2 [hu.MAP2]
ARID3C, CELA2A, PZP, ARID3B, ARID3A, [this subunit] [hu.MAP3]

Subunit: CYLD